Organism: Acidithiobacillus caldus ATCC 51756. Proteins placed by automatic annotation (unreviewed entries).

Member: anhydro-N-acetylmuramic acid kinase (EC 2.7.1.170). Genes: anmK (Acaty_c2708, A0A060A2U9)
  1,6-anhydro-N-acetyl-beta-muramate + ATP + H2O = N-acetyl-D-muramate 6-phosphate + ADP + H(+) [RHEA:24952]

Pathway: 1,6-anhydro-N-acetylmuramate degradation (amino-sugar metabolism) in Acidithiobacillus caldus ATCC 51756.
